# RNA biosynthesis > transcriptional regulation > transcription factor (ARID)

Organism: Marchantia polymorpha
Source: MapMan bin assignment (MapMan store resource 538)

Genes assigned to this bin (3):
- mapoly0025s0094
- mapoly0013s0062
- mapoly0062s0083

Identifier: 15.5.25
Parent bin: RNA biosynthesis > transcriptional regulation
